Solute transport > carrier-mediated transport > BART superfamily
Oryza sativa ssp. indica, MapMan bin assignment (PLAZA 5.0)

Identifier: 24.2.5
Parent bin: Solute transport > carrier-mediated transport
Child terms with annotated genes: Solute transport > carrier-mediated transport > BART superfamily > BASS family (6); Solute transport > carrier-mediated transport > BART superfamily > AEC family (17)

Solute transport > carrier-mediated transport > BART superfamily > BASS family (6):
OsR498G0101641700.01, OsR498G0203795300.01, OsR498G0203991700.01, OsR498G0408396100.01, OsR498G0917813000.01, OsR498G1221022400.01

Solute transport > carrier-mediated transport > BART superfamily > AEC family (17):
OsR498G0101632900.01 OsR498G0101885400.01 OsR498G0102156000.01 OsR498G0102215500.01 OsR498G0102587200.01 OsR498G0204755400.01 OsR498G0511058000.01 OsR498G0511393400.01 OsR498G0611943700.01 OsR498G0613105900.01 OsR498G0815344900.01 OsR498G0917732800.01 OsR498G0917767400.01 OsR498G0917931100.01 OsR498G1119343500.01 OsR498G1119383800.01 OsR498G1220894000.01
